Tetrahydrofolylpolyglutamate biosynthesis in Trichoplax adhaerens

Class: Cofactor biosynthesis. Proteins placed by automatic annotation (unreviewed entries).

Member: tetrahydrofolate synthase (EC 6.3.2.17). Genes: TRIADDRAFT_53217 (B3RNM4)
  (6S)-5,6,7,8-tetrahydrofolyl-(gamma-L-Glu)(n) + L-glutamate + ATP = (6S)-5,6,7,8-tetrahydrofolyl-(gamma-L-Glu)(n+1) + ADP + phosphate + H(+) [RHEA:10580]
